XMP biosynthesis via de novo pathway in Asticcacaulis benevestitus DSM 16100 = ATCC BAA-896

Class: Purine metabolism. Proteins placed by automatic annotation (unreviewed entries).

Sub-pathway: XMP from IMP
Step 1 of 1: IMP dehydrogenase (EC 1.1.1.205). Genes: guaB (ABENE_02535, V4RTA6)
  IMP + NAD(+) + H2O = XMP + NADH + H(+) [RHEA:11708]
